Pathway: Lysosome - Propionimicrobium sp. PCR01-08-3
KEGG pathway prop04142
Organism: Propionimicrobium sp. PCR01-08-3 (Prokaryotes > Bacteria > Actinomycetota > Propionimicrobium)
The steps and any description are KEGG's general ones. This genome's genes are matched to them by orthology.
Class: Cellular Processes > Transport and catabolism

Lysosomes are membrane-delimited organelles in animal cells serving as the cell's main digestive compartment to which all sorts of macromolecules are delivered for degradation. They contain more than 40 hydrolases in an acidic environment (pH of about 5). After synthesis in the ER, lysosomal enzymes are decorated with mannose-6-phosphate residues, which are recognized by mannose-6-phosphate receptors in the trans-Golgi network. They are packaged into clathrin-coated vesicles and are transported to late endosomes. Substances for digestion are acquired by the lysosomes via a series of processes including endocytosis, phagocytosis, and autophagy.

Genes:
- QQ658_01560: TMEM175 family protein [K24915]
- QQ658_12900: family 20 glycosylhydrolase [K12373; EC 3.2.1.52]
